MapMan bin: Protein biosynthesis > ribosome biogenesis > large ribosomal subunit (LSU) > LSU processome > pre-60S ribosomal subunit nuclear assembly > regulatory GTPase (NUG2)
Species: Ananas comosus
Database: MapMan bin assignment (PLAZA 5.0)
Identifier: 17.1.2.2.1.15
Parent bin: Protein biosynthesis > ribosome biogenesis > large ribosomal subunit (LSU) > LSU processome > pre-60S ribosomal subunit nuclear assembly

Genes assigned to this bin (1):
- Aco009289
